Nucleotide excision repair - Pseudomonas vanderleydeniana
KEGG pathway pvw03420
Organism: Pseudomonas vanderleydeniana (Prokaryotes > Bacteria > other Gammaproteobacteria > Pseudomonas)
Derived from the reference map by orthology, which does not show that the pathway is active here.
Class: Genetic Information Processing > Replication and repair

Nucleotide excision repair (NER) is a mechanism to recognize and repair bulky DNA damage caused by compounds, environmental carcinogens, and exposure to UV-light. In humans hereditary defects in the NER pathway are linked to at least three diseases: xeroderma pigmentosum (XP), Cockayne syndrome (CS), and trichothiodystrophy (TTD). The repair of damaged DNA involves at least 30 polypeptides within two different sub-pathways of NER known as transcription-coupled repair (TCR-NER) and global genome repair (GGR-NER). TCR refers to the expedited repair of lesions located in the actively transcribed strand of genes by RNA polymerase II (RNAP II). In GGR-NER the first step of damage recognition involves XPC-hHR23B complex together with XPE complex (in prokaryotes, uvrAB complex). The following steps of GGR-NER and TCR-NER are similar.

Genes
  mfd (HU752_010245): transcription-repair coupling factor [K03723; EC 5.6.2.4]
  HU752_015150: excinuclease ABC subunit UvrA [K03701]
  uvrA (HU752_029245): excinuclease ABC subunit UvrA [K03701]
  uvrB (HU752_010685): excinuclease ABC subunit B [K03702]
  uvrC (HU752_022275): excinuclease ABC subunit UvrC [K03703]
  uvrD (HU752_000690): DNA helicase II [K03657; EC 5.6.2.4]
  polA (HU752_001450): DNA polymerase I [K02335; EC 2.7.7.7]
  ligA (HU752_009975): NAD-dependent DNA ligase LigA [K01972; EC 6.5.1.2]
  ligB (HU752_030485): NAD-dependent DNA ligase LigB [K01972; EC 6.5.1.2]
  HU752_016920: ATP-dependent DNA helicase [K10844; EC 5.6.2.3]
